MapMan bin: Protein homeostasis > proteolysis > metallopeptidase activities > carboxypeptidase activities > M28-class carboxypeptidase
Species: Fragaria vesca
Database: MapMan bin assignment (PLAZA 5.0)
Identifier: 19.4.5.7.3
Parent bin: Protein homeostasis > proteolysis > metallopeptidase activities > carboxypeptidase activities

Genes assigned to this bin (5):
- FvH4_4g23910
- FvH4_1g06360
- FvH4_6g21160
- FvH4_6g31420
- FvH4_7g19460
